Pathway: Glycolysis / Gluconeogenesis - Moraxella veridica
KEGG pathway mvf00010
Organism: Moraxella veridica (Prokaryotes > Bacteria > other Gammaproteobacteria > Moraxella)
The steps and any description are KEGG's general ones. This genome's genes are matched to them by orthology.
Only part of this genome's gene assignments is listed here.
Class: Metabolism > Carbohydrate metabolism

Glycolysis is the process of converting glucose into pyruvate and generating small amounts of ATP (energy) and NADH (reducing power). It is a central pathway that produces important precursor metabolites: six-carbon compounds of glucose-6P and fructose-6P and three-carbon compounds of glycerone-P, glyceraldehyde-3P, glycerate-3P, phosphoenolpyruvate, and pyruvate. Acetyl-CoA, another important precursor metabolite, is produced by oxidative decarboxylation of pyruvate. When the enzyme genes of this pathway are examined in completely sequenced genomes, the reaction steps of three-carbon compounds from glycerone-P to pyruvate form a conserved core module, which is found in almost all organisms and which sometimes contains operon structures in bacterial genomes. Gluconeogenesis is a synthesis pathway of glucose from noncarbohydrate precursors. It is essentially a reversal of glycolysis with minor variations of alternative paths.

Gluconeogenesis, oxaloacetate => fructose-6P (module M00003, complete in this genome):
1. Oxaloacetate => Phosphoenolpyruvate. Reaction R00431 or R00726 or R00341.
2. Phosphoenolpyruvate <=> 2-Phospho-D-glycerate. 2-Phospho-D-glycerate <=> Phosphoenolpyruvate + H2O (R00658, EC 4.2.1.11). Catalysed by enolase 1/2/3: eno (ACE1C5_06560).
3. 2-Phospho-D-glycerate <=> 3-Phospho-D-glycerate (R01518, EC 5.4.2.12). Catalysed by 2,3-bisphosphoglycerate-independent phosphoglycerate mutase: gpmI (ACE1C5_05205).
4. 3-Phospho-D-glycerate <=> 3-Phospho-D-glyceroyl phosphate. Reaction R01512.
5. 3-Phospho-D-glyceroyl phosphate <=> D-Glyceraldehyde 3-phosphate. Reaction R01061 or R01063.
6. D-Glyceraldehyde 3-phosphate <=> Glycerone phosphate (R01015, EC 5.3.1.1). Catalysed by triosephosphate isomerase (TIM): tpiA (ACE1C5_09250).
7. Glycerone phosphate + D-Glyceraldehyde 3-phosphate <=> D-Fructose 1,6-bisphosphate. D-Fructose 1,6-bisphosphate <=> Glycerone phosphate + D-Glyceraldehyde 3-phosphate (R01068, EC 4.1.2.13). Catalysed by fructose-bisphosphate aldolase, class II: fba (ACE1C5_05030).
8. D-Fructose 1,6-bisphosphate => D-Fructose 6-phosphate. D-Fructose 1,6-bisphosphate + H2O <=> D-Fructose 6-phosphate + Orthophosphate (R00762, EC 3.1.3.11). Catalysed by fructose-1,6-bisphosphatase I: ACE1C5_01610.

Pyruvate oxidation, pyruvate => acetyl-CoA (module M00307, complete in this genome):
1. Pyruvate + Thiamin diphosphate => 2-(alpha-Hydroxyethyl)thiamine diphosphate. Pyruvate + Thiamin diphosphate <=> 2-(alpha-Hydroxyethyl)thiamine diphosphate + CO2 (R00014, EC 1.2.4.1). Catalysed by pyruvate dehydrogenase E1 component: aceE (ACE1C5_04440).
2. 2-(alpha-Hydroxyethyl)thiamine diphosphate + Enzyme N6-(lipoyl)lysine <=> [Dihydrolipoyllysine-residue acetyltransferase] S-acetyldihydrolipoyllysine + Thiamin diphosphate (R03270, EC 1.2.4.1). Catalysed by pyruvate dehydrogenase E1 component: aceE.
3. [Dihydrolipoyllysine-residue acetyltransferase] S-acetyldihydrolipoyllysine <=> Acetyl-CoA + Enzyme N6-(dihydrolipoyl)lysine. Acetyl-CoA + Enzyme N6-(dihydrolipoyl)lysine <=> CoA + [Dihydrolipoyllysine-residue acetyltransferase] S-acetyldihydrolipoyllysine (R02569, EC 2.3.1.12). Catalysed by pyruvate dehydrogenase E2 component (dihydrolipoyllysine-residue acetyltransferase): ACE1C5_04445.
* Alternative to steps 1-3: Pyruvate => Acetyl-CoA. Pyruvate + CoA + NAD+ <=> Acetyl-CoA + CO2 + NADH + H+ (R00209, EC 1.2.1.104). Catalysed by pyruvate dehydrogenase E1 component: aceE; dihydrolipoyl dehydrogenase: lpdA (ACE1C5_00025); pyruvate dehydrogenase E2 component (dihydrolipoyllysine-residue acetyltransferase): ACE1C5_04445.
4. Enzyme N6-(dihydrolipoyl)lysine <=> Enzyme N6-(lipoyl)lysine. Enzyme N6-(dihydrolipoyl)lysine + NAD+ <=> Enzyme N6-(lipoyl)lysine + NADH + H+ (R07618, EC 1.8.1.4). Catalysed by dihydrolipoyl dehydrogenase: lpdA.

Further reactions:
* alpha-D-Glucose 6-phosphate <=> D-Fructose 6-phosphate (R13199, EC 5.3.1.9). Catalysed by glucose-6-phosphate isomerase: pgi (ACE1C5_09380).
* alpha-D-Glucose 6-phosphate <=> beta-D-Glucose 6-phosphate (R02739, EC 5.3.1.9). Catalysed by glucose-6-phosphate isomerase: pgi.
* alpha-D-Glucose 6-phosphate <=> beta-D-Fructose 6-phosphate (R02740, EC 5.3.1.9). Catalysed by glucose-6-phosphate isomerase: pgi.

Modules complete in this genome:
* Gluconeogenesis, oxaloacetate => fructose-6P (M00003)
* Pyruvate oxidation, pyruvate => acetyl-CoA (M00307)
